# RNA biosynthesis > RNA polymerase II-dependent transcription > transcription co-activation > MEDIATOR complex > head module > component MED22

Organism: Selaginella moellendorffii
Source: MapMan bin assignment (PLAZA 5.0)

Genes assigned to this bin (1):
- SMO141G0142

Identifier: 15.3.4.4.1.8
Parent bin: RNA biosynthesis > RNA polymerase II-dependent transcription > transcription co-activation > MEDIATOR complex > head module
